Central Metabolism in Chitinophaga eiseniae DSM 22224
Subsystem of EMBL GEMs Chitinophaga eiseniae DSM 22224, a genome-scale metabolic model of Chitinophaga eiseniae DSM 22224. It holds 6 reactions and 12 genes.
The model file names no subsystems; reactions are grouped by the subsystem or pathway that their identifiers have in BiGG, VMH, KEGG or MetaCyc, so a group may be only a fragment of its pathway.

reaction | equation | compartment | EC | gene rule | PMID
G3PD: Glycerol-3-phosphate dehydrogenase (FAD) | FAD + Glycerol 3-phosphate → Dihydroxyacetone phosphate + FADH2 | cytosol | 1.1.99.5 | WP_078672586.1 | -
GHBDHy: Gamma-hydroxybutyrate dehydrogenase (NADPH) | H+ + NADPH + Succinic semialdehyde ⇌ Gamma-hydroxybutyrate + NADP+ | cytosol | 1.1.1.-, 1.1.1. | WP_078667737.1 | -
IBTMr: Isobutyryl-CoA mutase | Butanoyl-CoA ⇌ Isobutyryl-CoA | cytosol | 5.4.99.13 | WP_078667854.1 and WP_078669215.1 | -
INS2D: Inositol 2-dehydrogenase | Myo-Inositol + NAD+ → H+ + NADH + 2-Inosose | cytosol | 1.1.1.18 | WP_078670006.1 or WP_078670797.1 or WP_078672257.1 | -
OCOAT1: 3-oxoacid CoA-transferase (Succinyl-CoA: acetoacetate) | Acetoacetate + Succinyl-CoA → Acetoacetyl-CoA + Succinate | cytosol | 2.8.3.5 | WP_078668838.1 or (WP_078668838.1 and WP_078668839.1) | -
FRD2rpp: Fumarate reductase / succinate dehydrogenase (irreversible) (periplasmic, membrane potential dissipating) | Menaquinone 8 [cytosol] + Succinate [cytosol] + 2 H+ [periplasm] → Fumarate [cytosol] + 2 H+ [cytosol] + Menaquinol 8 [cytosol] | several | - | WP_078667301.1 and WP_078667302.1 and WP_078667303.1 | -

Genes: WP_078667301.1, WP_078667302.1, WP_078667303.1, WP_078672586.1, WP_078667737.1, WP_078667854.1, WP_078669215.1, WP_078670006.1, WP_078670797.1, WP_078672257.1, WP_078668838.1, WP_078668839.1